# Naphthalene degradation - Oenococcus sicerae
KEGG pathway osi00626
Organism: Oenococcus sicerae (Prokaryotes > Bacteria > Bacilli > Oenococcus)
Projected from a reference pathway through KEGG orthologs, so not all of it need apply to this organism.
Only part of this genome's gene assignments is listed here.
Class: Metabolism > Xenobiotics biodegradation and metabolism

Reactions
  1-Hydroxymethylnaphthalene => 1-Naphthaldehyde. 1-Hydroxymethylnaphthalene + NAD+ <=> 1-Naphthaldehyde + NADH + H+ (R06917, EC 1.1.1.1). Catalysed by acetaldehyde dehydrogenase / alcohol dehydrogenase: adhE (DLJ48_00535); alcohol dehydrogenase, propanol-preferring: DLJ48_00300, adhP (DLJ48_05270).
  (2-Naphthyl)methanol => 2-Naphthaldehyde. (2-Naphthyl)methanol + NAD+ <=> 2-Naphthaldehyde + NADH + H+ (R06927, EC 1.1.1.1). Catalysed by acetaldehyde dehydrogenase / alcohol dehydrogenase: adhE; alcohol dehydrogenase, propanol-preferring: DLJ48_00300, adhP.
